Thiamine metabolism - Staphylococcus agnetis
KEGG pathway sagq00730
Organism: Staphylococcus agnetis (Prokaryotes > Bacteria > Bacilli > Staphylococcus)
Derived from the reference map by orthology, which does not show that the pathway is active here.
Class: Metabolism > Metabolism of cofactors and vitamins

Thiamine salvage pathway, HMP/HET => TMP (module M00899, complete in this genome)
1) 5-(2-Hydroxyethyl)-4-methylthiazole => 4-Methyl-5-(2-phosphooxyethyl)thiazole. ATP + 5-(2-Hydroxyethyl)-4-methylthiazole <=> ADP + 4-Methyl-5-(2-phosphooxyethyl)thiazole (R04448, EC 2.7.1.50). Catalysed by hydroxyethylthiazole kinase: thiM (EP23_06250).
2) New starting compound: 4-Amino-5-hydroxymethyl-2-methylpyrimidine => 4-Amino-2-methyl-5-(phosphooxymethyl)pyrimidine. ATP + 4-Amino-5-hydroxymethyl-2-methylpyrimidine <=> ADP + 4-Amino-2-methyl-5-(phosphooxymethyl)pyrimidine (R03471, EC 2.7.1.49). Catalysed by hydroxymethylpyrimidine/phosphomethylpyrimidine kinase: thiD (EP23_06255).
3) 4-Amino-2-methyl-5-(phosphooxymethyl)pyrimidine => 4-Amino-5-hydroxymethyl-2-methylpyrimidine diphosphate. ATP + 4-Amino-2-methyl-5-(phosphooxymethyl)pyrimidine <=> ADP + 4-Amino-5-hydroxymethyl-2-methylpyrimidine diphosphate (R04509, EC 2.7.4.7). Catalysed by hydroxymethylpyrimidine/phosphomethylpyrimidine kinase: thiD.
4) 4-Amino-5-hydroxymethyl-2-methylpyrimidine diphosphate + 4-Methyl-5-(2-phosphooxyethyl)thiazole => Thiamin monophosphate. 4-Amino-5-hydroxymethyl-2-methylpyrimidine diphosphate + 4-Methyl-5-(2-phosphooxyethyl)thiazole <=> Diphosphate + Thiamin monophosphate (R03223, EC 2.5.1.3). Catalysed by thiamine-phosphate pyrophosphorylase: EP23_06245.

Thiamine biosynthesis, prokaryotes, AIR (+ DXP/glycine) => TMP/TPP (module M00895, partly present)
1) Sulfur-carrier protein => Adenylyl-[sulfur-carrier protein]. Sulfur-carrier protein + ATP <=> Adenylyl-[sulfur-carrier protein] + Diphosphate (R07459, EC 2.7.7.73). Catalysed by sulfur carrier protein ThiS adenylyltransferase: EP23_11785.
2) Adenylyl-[sulfur-carrier protein] => Thiocarboxy-[sulfur-carrier protein]. [Enzyme]-S-sulfanylcysteine + Adenylyl-[sulfur-carrier protein] + Reduced acceptor <=> AMP + Thiocarboxy-[sulfur-carrier protein] + [Enzyme]-cysteine + Acceptor (R07461, EC 2.8.1.4). Catalysed by tRNA uracil 4-sulfurtransferase: thiI (EP23_04355).
3) New starting compound: Glycine => Iminoglycine. Glycine + Oxygen <=> Iminoglycine + Hydrogen peroxide (R07463, EC 1.4.3.19). Catalysed by glycine oxidase: thiO (EP23_10345).
4) 1-Deoxy-D-xylulose 5-phosphate + Iminoglycine + Thiocarboxy-[sulfur-carrier protein] => 2-[(2R,5Z)-2-Carboxy-4-methylthiazol-5(2H)-ylidene]ethyl phosphate. 1-Deoxy-D-xylulose 5-phosphate + Iminoglycine + Thiocarboxy-[sulfur-carrier protein] <=> 2-[(2R,5Z)-2-Carboxy-4-methylthiazol-5(2H)-ylidene]ethyl phosphate + Sulfur-carrier protein + 2 H2O (R10247, EC 2.8.1.10). Catalysed by thiazole synthase: EP23_11780.
5) 2-[(2R,5Z)-2-Carboxy-4-methylthiazol-5(2H)-ylidene]ethyl phosphate <=> 2-(2-Carboxy-4-methylthiazol-5-yl)ethyl phosphate (R09977, EC 5.3.99.10). Catalysed by thiazole tautomerase (transcriptional regulator TenI): EP23_11770.
6) New starting compound: Aminoimidazole ribotide => 4-Amino-2-methyl-5-(phosphooxymethyl)pyrimidine. Reaction R03472. No gene is listed for this step.
7) 4-Amino-2-methyl-5-(phosphooxymethyl)pyrimidine => 4-Amino-5-hydroxymethyl-2-methylpyrimidine diphosphate. Reaction R04509 (thiD), as in step 3 of module M00899.
8) 4-Amino-5-hydroxymethyl-2-methylpyrimidine diphosphate + 2-(2-Carboxy-4-methylthiazol-5-yl)ethyl phosphate => Thiamin monophosphate. 4-Amino-5-hydroxymethyl-2-methylpyrimidine diphosphate + 2-(2-Carboxy-4-methylthiazol-5-yl)ethyl phosphate <=> Thiamin monophosphate + Diphosphate + CO2 (R10712, EC 2.5.1.3). Catalysed by thiamine-phosphate pyrophosphorylase: EP23_06245.
9) Thiamin monophosphate => Thiamin diphosphate. Reaction R00617. No gene is listed for this step.

Further reactions
* Thiamin monophosphate => Thiamine. Thiamin monophosphate + H2O <=> Thiamine + Orthophosphate (R02135, EC 3.1.3.1, 3.1.3.100). Catalysed by alkaline phosphatase: EP23_08500, EP23_08505; ribosome biogenesis GTPase / thiamine phosphate phosphatase: rsgA (EP23_02100).
* Thiamine => Thiamin diphosphate. ATP + Thiamine <=> AMP + Thiamin diphosphate (R00619, EC 2.7.6.2). Catalysed by thiamine pyrophosphokinase: EP23_02110.
* Thiamin diphosphate => Thiamin monophosphate. Thiamin diphosphate + H2O <=> Thiamin monophosphate + Orthophosphate (R00615, EC 3.6.1.-). Catalysed by ribosome biogenesis GTPase / thiamine phosphate phosphatase: rsgA.
* Thiamin diphosphate => Thiamin triphosphate. Thiamin diphosphate + ADP <=> Thiamin triphosphate + AMP (R11319, EC 2.7.4.3). Catalysed by adenylate kinase: EP23_06840.
* Thiamine => 4-Amino-5-hydroxymethyl-2-methylpyrimidine + 5-(2-Hydroxyethyl)-4-methylthiazole. Thiamine + H2O <=> 4-Amino-5-hydroxymethyl-2-methylpyrimidine + 5-(2-Hydroxyethyl)-4-methylthiazole + H+ (R02133, EC 3.5.99.2). Catalysed by thiaminase (transcriptional activator TenA): tenA (EP23_06260).
* 4-Amino-5-aminomethyl-2-methylpyrimidine => 4-Amino-5-hydroxymethyl-2-methylpyrimidine. 4-Amino-5-aminomethyl-2-methylpyrimidine + H2O <=> 4-Amino-5-hydroxymethyl-2-methylpyrimidine + Ammonia (R09993, EC 3.5.99.2). Catalysed by thiaminase (transcriptional activator TenA): tenA.
* D-Glyceraldehyde 3-phosphate + Pyruvate => 1-Deoxy-D-xylulose 5-phosphate. Pyruvate + D-Glyceraldehyde 3-phosphate <=> 1-Deoxy-D-xylulose 5-phosphate + CO2 (R05636, EC 2.2.1.7). Catalysed by 1-deoxy-D-xylulose-5-phosphate synthase: EP23_03445.
* [Enzyme]-cysteine + L-Cysteine => [Enzyme]-S-sulfanylcysteine. [Enzyme]-cysteine + L-Cysteine <=> [Enzyme]-S-sulfanylcysteine + L-Alanine (R07460, EC 2.8.1.7). Catalysed by cysteine desulfurase: EP23_03955, EP23_04360.

Modules complete in this genome
* Thiamine salvage pathway, HMP/HET => TMP (M00899)
